1,6-anhydro-N-acetylmuramate degradation in Barrientosiimonas humi

Class: Amino-sugar metabolism. Proteins placed by automatic annotation (unreviewed entries).

Member: anhydro-N-acetylmuramic acid kinase (EC 2.7.1.170). Genes: anmK (FB554_3064, A0A542XGD4)
  1,6-anhydro-N-acetyl-beta-muramate + ATP + H2O = N-acetyl-D-muramate 6-phosphate + ADP + H(+) [RHEA:24952]
